Organism: Buchananella hordeovulneris. Proteins placed by automatic annotation (unreviewed entries).

Sub-pathway: (S)-tetrahydrodipicolinate from L-aspartate
Step 1 of 4: aspartate kinase (EC 2.7.2.4). Genes: BSZ40_08845 (A0A1Q5PUB8)
  L-aspartate + ATP = 4-phospho-L-aspartate + ADP [RHEA:23776]
Step 2 of 4: aspartate-semialdehyde dehydrogenase (EC 1.2.1.11). Genes: asd (BSZ40_08850, A0A1Q5PUP8)
  L-aspartate 4-semialdehyde + phosphate + NADP(+) = 4-phospho-L-aspartate + NADPH + H(+) [RHEA:24284]
Step 3 of 4: 4-hydroxy-tetrahydrodipicolinate synthase (EC 4.3.3.7). Genes: dapA (BSZ40_06920, A0A1Q5PVZ3)
  L-aspartate 4-semialdehyde + pyruvate = (2S,4S)-4-hydroxy-2,3,4,5-tetrahydrodipicolinate + H2O + H(+) [RHEA:34171]
Step 4 of 4: 4-hydroxy-tetrahydrodipicolinate reductase (EC 1.17.1.8). Genes: dapB (BSZ40_06945, A0A1Q5PVX6)
  (S)-2,3,4,5-tetrahydrodipicolinate + NADP(+) + H2O = (2S,4S)-4-hydroxy-2,3,4,5-tetrahydrodipicolinate + NADPH + H(+) [RHEA:35331]
  (S)-2,3,4,5-tetrahydrodipicolinate + NAD(+) + H2O = (2S,4S)-4-hydroxy-2,3,4,5-tetrahydrodipicolinate + NADH + H(+) [RHEA:35323]

Sub-pathway: LL-2,6-diaminopimelate from (S)-tetrahydrodipicolinate (succinylase route)
Step 1 of 3: 2,3,4,5-tetrahydropyridine-2,6-dicarboxylate N-succinyltransferase (EC 2.3.1.117). Genes: dapD (BSZ40_05245, A0A1Q5PWQ0)
  (S)-2,3,4,5-tetrahydrodipicolinate + succinyl-CoA + H2O = (S)-2-succinylamino-6-oxoheptanedioate + CoA [RHEA:17325]

Sub-pathway: DL-2,6-diaminopimelate from LL-2,6-diaminopimelate
Step 1 of 1: diaminopimelate epimerase (EC 5.1.1.7). Genes: dapF (BSZ40_06835, A0A1Q5PVV5)
  (2S,6S)-2,6-diaminopimelate = meso-2,6-diaminopimelate [RHEA:15393]

Sub-pathway: L-lysine from DL-2,6-diaminopimelate
Step 1 of 1: diaminopimelate decarboxylase (EC 4.1.1.20). Genes: lysA (BSZ40_06190, A0A1Q5PWD2)
  meso-2,6-diaminopimelate + H(+) = L-lysine + CO2 [RHEA:15101]

Pathway: L-lysine biosynthesis via DAP pathway (amino-acid biosynthesis) in Buchananella hordeovulneris.
